EMBL GEMs Chitinophaga pinensis DSM 2588: Valine, leucine, and isoleucine metabolism
Organism: Chitinophaga pinensis DSM 2588
19 reactions and 16 genes.
The model file names no subsystems; reactions are grouped by the subsystem or pathway that their identifiers have in BiGG, VMH, KEGG or MetaCyc, so a group may be only a fragment of its pathway.

reaction | equation | compartment | EC | gene rule | PMID
3-hydroxyisobutyryl-CoA hydrolase | H2O + (S)-3-Hydroxyisobutyryl-CoA -> CoA + H+ + 3-Hydroxy-2-methylpropanoate | cytosol | 3.1.2.4 | - | -
3-hydroxyisobutyrate dehydrogenase | NAD+ + 3-Hydroxy-2-methylpropanoate -> H+ + NADH + (S)-Methylmalonate semialdehyde | cytosol | 1.1.1.35 | - | -
Acetolactate synthase | H+ + 2 Pyruvate -> (S)-2-Acetolactate + CO2 | cytosol | 2.2.1.6 | WP_012790165.1 or (WP_012789593.1 and WP_012789594.1) | -
Ketol-acid reductoisomerase (2,3-dihydroxy-3-methylbutanoate) | (R)-2,3-Dihydroxy-3-methylbutanoate + NADP+ <-> (S)-2-Acetolactate + H+ + NADPH | cytosol | 1.1.1.86 | - | -
Acyl CoA dehydrogenase  isobutyryl CoA | O2 + 2 Isobutyryl-CoA -> 2 H2O + 2 2-Methylprop-2-enoyl-CoA | cytosol | 1.3.99.2 | WP_012788712.1 or WP_012788962.1 | -
Dihydroxy-acid dehydratase (2,3-dihydroxy-3-methylbutanoate) | (R)-2,3-Dihydroxy-3-methylbutanoate -> 3-Methyl-2-oxobutanoate + H2O | cytosol | 4.2.1.9 | WP_012788682.1 or WP_012789592.1 | -
2-isopropylmalate synthase | 3-Methyl-2-oxobutanoate + Acetyl-CoA + H2O -> 3-Carboxy-3-hydroxy-4-methylpentanoate + CoA + H+ | cytosol | 2.3.3.13 | WP_012789658.1 | -
2-isopropylmalate hydratase | 2-Isopropylmaleate + H2O <-> 3-Carboxy-3-hydroxy-4-methylpentanoate | cytosol | 4.2.1.33 | WP_012789654.1 or (WP_012789654.1 and WP_012789656.1) | -
Valine transaminase | 2-Oxoglutarate + L-Valine <-> 3-Methyl-2-oxobutanoate + L-Glutamate | cytosol | 2.6.1.6 | WP_012789276.1 or WP_012789591.1 or WP_044220402.1 | -
Isoleucine transaminase | 2-Oxoglutarate + L-Isoleucine <-> (S)-3-Methyl-2-oxopentanoate + L-Glutamate | cytosol | 2.6.1.42 | WP_012789276.1 or WP_012789591.1 or WP_044220402.1 | -
Leucine transaminase | 2-Oxoglutarate + L-Leucine <-> 4-Methyl-2-oxopentanoate + L-Glutamate | cytosol | 2.6.1.67 | WP_012789276.1 or WP_044220402.1 | -
Leucine transaminase (irreversible) | 4-Methyl-2-oxopentanoate + L-Glutamate -> 2-Oxoglutarate + L-Leucine | cytosol | 2.6.1.67 | WP_012789591.1 or WP_044220402.1 | -
3-isopropylmalate dehydrogenase | 3-Carboxy-2-hydroxy-4-methylpentanoate + NAD+ -> 3-Carboxy-4-methyl-2-oxopentanoate + H+ + NADH | cytosol | 1.1.1.85 | WP_012789657.1 | -
2-Oxo-4-methyl-3-carboxypentanoate decarboxylation | 3-Carboxy-4-methyl-2-oxopentanoate + H+ -> 4-Methyl-2-oxopentanoate + CO2 | cytosol | 1.1.1.85 | none (spontaneous) | -
3-isopropylmalate dehydratase | 3-Carboxy-2-hydroxy-4-methylpentanoate <-> 2-Isopropylmaleate + H2O | cytosol | 4.2.1.33 | WP_012789654.1 or (WP_012789654.1 and WP_012789656.1) | -
L-threonine deaminase | L-Threonine -> 2-Oxobutanoate + Ammonium | cytosol | 4.3.1.19 | WP_012789596.1 or WP_012793813.1 | -
2-aceto-2-hydroxybutanoate synthase | 2-Oxobutanoate + H+ + Pyruvate -> (S)-2-Aceto-2-hydroxybutanoate + CO2 | cytosol | 2.2.1.6 | (WP_012789593.1 and WP_012789594.1) or (WP_012789594.1 and WP_012790165.1) | -
Ketol-acid reductoisomerase (2-Acetolactate) | (S)-2-Aceto-2-hydroxybutanoate + H+ + NADPH <-> (R)-2,3-Dihydroxy-3-methylpentanoate + NADP+ | cytosol | 1.1.1.86 | - | -
Dihydroxy-acid dehydratase (2,3-dihydroxy-3-methylpentanoate) | (R)-2,3-Dihydroxy-3-methylpentanoate -> (S)-3-Methyl-2-oxopentanoate + H2O | cytosol | 4.2.1.9 | WP_012788682.1 or WP_012789592.1 | -